2817478.3 (emmamglass/ProbioticsAndWomensHealth): Benzoate degradation
Organism: Bacillus hominis
14 reactions and 25 genes.
The model file names no subsystems; reactions are grouped by the subsystem or pathway that their identifiers have in BiGG, VMH, KEGG or MetaCyc, so a group may be only a fragment of its pathway.
Gene identifiers with a prefix, such as ble:BleG1_0623, appear to be sequence matches in KEGG and can belong to other species.

1. 4-Hydroxy-4-Methyl-2-Oxoglutarate Pyruvate-Lyase (Pyruvate-Forming), EC 4.1.3.17
   Parapyruvate ⇌ 2 Pyruvate  (cytosol)
   Genes: ble:BleG1_0623

2. 4-Carboxy-4-Hydroxy-2-Oxoadipate Oxaloacetate-Lyase (Pyruvate-Forming), EC 4.1.3.17
   4-Carboxy-4-hydroxy-2-oxoadipate ⇌ Oxaloacetate + Pyruvate  (cytosol)
   Genes: ble:BleG1_0623

3. Catechol:oxygen 2,3-oxidoreductase(decyclizing), EC 1.13.11.2
   Catechol + O2 → 2-Hydroxymuconic semialdehyde + H+  (cytosol)
   Genes: btb:BMB171_C4022 or bww:bwei_1409

4. 2-Hydroxymuconate semialdehyde:NAD+ 6-oxidoreductase, EC 1.2.1.32, 1.2.1.85
   H2O + NAD + 2-Hydroxymuconic semialdehyde ⇌ 2-Hydroxymuconate + NADH + 2 H+  (cytosol)
   Genes: bca:BCE_2154

5. 4-oxalocrotonate tautomerase, EC 5.3.2.-, 5.3.2.6
   2-Hydroxymuconate ⇌ 4-Oxalocrotonate  (cytosol)
   Genes: bmyc:DJ92_2465 or bcer:BCK_24210 or bal:BACI_c33540

6. 4-Oxalocrotonate carboxy-lyase, EC 4.1.1.77
   4-Oxalocrotonate + H+ → CO2 + Oxopent-4-enoate  (cytosol)
   Genes: pvn:A7sIIA15_04525 or btro:FJR70_09215

7. 2,3-dihydroxybenzenesulfonate 2,3-dioxygenase, EC 1.13.11.2
   3-Sulfocatechol + H2O + O2 → 2-Hydroxymuconate + 2 H+ + Sulfite  (cytosol)
   Genes: btb:BMB171_C4022 or bww:bwei_1409

8. 2,5-Dihydro-5-oxofuran-2-acetate lyase (decyclizing), EC 5.5.1.1
   cis,cis-Muconate + H+ ⇌ (+)-Muconolactone  (cytosol)
   Genes: pdx:Psed_0821 or svc:STVA_06510

9. 3-hydroxypimeloyl-CoA:NAD+ oxidoreductase, EC 1.1.1.259
   3-Hydroxypimelyl-CoA + NAD ⇌ 3-Ketopimelyl-CoA + NADH + H+  (cytosol)
   Genes: bwe:BcerKBAB4_4835 or cbw:RR42_s3042

10. dicarboxylate 3oxoacyl-coa thiolase (c7:0), EC 2.3.1.-
   CoA + 3-Ketopimelyl-CoA ⇌ Acetyl-CoA + Glutaryl-CoA  (cytosol)
   Genes: bcef:BcrFT9_03999

11. 2-Hydroxy-4-oxobutane-1,2,4-tricarboxylate 2,3-hydro-lyase, EC 4.2.1.83
   4-Carboxy-4-hydroxy-2-oxoadipate ⇌ 4-Oxalomesaconate + H2O  (cytosol)
   Genes: mse:Msed_1056 or sedi:EBB79_03575

12. 4-Carboxymuconolactone carboxy-lyase, EC 4.1.1.44
   4-Carboxymuconolactone + H+ → CO2 + 3-oxoadipate-enol-lactone  (cytosol)
   Genes: adn:Alide_4177 or bww:bwei_3077 or btt:HD73_2099 or rsc:RCFBP_11121

13. 4-Carboxymethylbut-3-en-4-olide enol-lactonohydrolase, EC 3.1.1.24
   3-oxoadipate-enol-lactone + H2O ⇌ 3-Oxoadipate + H+  (cytosol)
   Genes: amim:MIM_c02430 or aql:BXU06_05685 or ial:IALB_0041 or csg:Cylst_2467

14. (S)-3-Hydroxybutanoyl-CoA:NADP+ oxidoreductase, EC 1.1.1.157
   NADPH + H+ + Acetoacetyl-CoA ⇌ NADP + (S)-3-Hydroxybutyryl-CoA  (cytosol)
   Genes: bwe:BcerKBAB4_5141